MapMan bin: Cell cycle organisation > mitosis and meiosis > sister chromatid separation > spindle assembly checkpoint machinery > checkpoint protein (BUB3)
Species: Gossypium hirsutum
Database: MapMan bin assignment (PLAZA 5.0)
Identifier: 13.3.4.5.2
Parent bin: Cell cycle organisation > mitosis and meiosis > sister chromatid separation > spindle assembly checkpoint machinery

Genes assigned to this bin (6):
Gohir.A03G183200, Gohir.A12G162800, Gohir.A13G046300, Gohir.D02G204800, Gohir.D12G165900, Gohir.D13G045401
